purine nucleobases degradation I (anaerobic) in Chlorella ohadii
Subsystem of Chlorella Ohadii GEM (fayazsoleymani/c_ohadii_GEM), a genome-scale metabolic model of Chlorella ohadii. It holds 3 reactions and 4 genes.

1. 10-formyltetrahydrofolate hydrolase;formyltetrahydrofolate deformylase (FORMYLTHFDEFORMYL-RXN), EC 3.5.1.10
   FORMYL-THF-GLU-N + H2O => H+ + THF-GLU-N + formate  (mitochondrion)
   Genes: KAI7842471.1

2. methenyltetrahydrofolate cyclohydrolase;methenyl tetrahydrofolate cyclohydrolase;5,10-methenyl-tetrahydropteroyl-[gamma-Glu] 5-hydrolase (decyclizing);5,10-methenyltetrahydrofolate 5-hydrolase (decyclizing) (dRXN_METHENYLTHFCYCLOHYDRO-RXN_CYTOPLASM)
   H+ + FORMYL-THF-GLU-N => 5-10-METHENYL-THF-GLU-N + H2O  (cytoplasm)
   Genes: KAI7838192.1 and KAI7845704.1

3. methenyltetrahydrofolate cyclohydrolase;methenyl tetrahydrofolate cyclohydrolase;5,10-methenyl-tetrahydropteroyl-[gamma-Glu] 5-hydrolase (decyclizing);5,10-methenyltetrahydrofolate 5-hydrolase (decyclizing)_mitochondrion (dRXN_METHENYLTHFCYCLOHYDRO-RXN_MITOCHONDRION)
   FORMYL-THF-GLU-N + H+ => H2O + 5-10-METHENYL-THF-GLU-N  (mitochondrion)
   Genes: KAI7845206.1